Valine, leucine, and isoleucine metabolism in Flavobacterium soli DSM 19725
Subsystem of EMBL GEMs Flavobacterium soli DSM 19725, a genome-scale metabolic model of Flavobacterium soli DSM 19725. It holds 14 reactions and 6 genes.
The model file names no subsystems; reactions are grouped by the subsystem or pathway that their identifiers have in BiGG, VMH, KEGG or MetaCyc, so a group may be only a fragment of its pathway.

reaction | equation | compartment | EC | gene rule | PMID
3HBCOAHL: 3-hydroxyisobutyryl-CoA hydrolase | H2O + (S)-3-Hydroxyisobutyryl-CoA → CoA + H+ + 3-Hydroxy-2-methylpropanoate | cytosol | 3.1.2.4 | - | -
ACLS: Acetolactate synthase | H+ + 2 Pyruvate → (S)-2-Acetolactate + CO2 | cytosol | 2.2.1.6 | - | -
KARA1: Ketol-acid reductoisomerase (2,3-dihydroxy-3-methylbutanoate) | (R)-2,3-Dihydroxy-3-methylbutanoate + NADP+ ⇌ (S)-2-Acetolactate + H+ + NADPH | cytosol | 1.1.1.86 | - | -
ACOADH2: Acyl CoA dehydrogenase  isobutyryl CoA | O2 + 2 Isobutyryl-CoA → 2 H2O + 2 2-Methylprop-2-enoyl-CoA | cytosol | 1.3.99.2 | WP_035694498.1 | -
DHAD1: Dihydroxy-acid dehydratase (2,3-dihydroxy-3-methylbutanoate) | (R)-2,3-Dihydroxy-3-methylbutanoate → 3-Methyl-2-oxobutanoate + H2O | cytosol | 4.2.1.9 | WP_026704103.1 | -
VALDHr: Valine dehydrogenase | H2O + NAD+ + L-Valine ⇌ 3-Methyl-2-oxobutanoate + H+ + NADH + Ammonium | cytosol | 1.4.1.23, 1.4.1.9 | WP_026705632.1 | -
VALTA: Valine transaminase | 2-Oxoglutarate + L-Valine ⇌ 3-Methyl-2-oxobutanoate + L-Glutamate | cytosol | 2.6.1.6 | WP_026705918.1 or WP_026706348.1 | -
ILETA: Isoleucine transaminase | 2-Oxoglutarate + L-Isoleucine ⇌ (S)-3-Methyl-2-oxopentanoate + L-Glutamate | cytosol | 2.6.1.42 | WP_026705918.1 or WP_026706348.1 | -
LEUTA: Leucine transaminase | 2-Oxoglutarate + L-Leucine ⇌ 4-Methyl-2-oxopentanoate + L-Glutamate | cytosol | 2.6.1.67 | WP_026705918.1 or WP_026706348.1 | -
LLEUDr: L leucine dehydrogenase | H2O + L-Leucine + NAD+ ⇌ 4-Methyl-2-oxopentanoate + H+ + NADH + Ammonium | cytosol | 1.4.1.9 | WP_026705632.1 | -
THRD_L: L-threonine deaminase | L-Threonine → 2-Oxobutanoate + Ammonium | cytosol | 4.3.1.19 | WP_026705542.1 | -
ACHBS: 2-aceto-2-hydroxybutanoate synthase | 2-Oxobutanoate + H+ + Pyruvate → (S)-2-Aceto-2-hydroxybutanoate + CO2 | cytosol | 2.2.1.6 | - | -
KARA2: Ketol-acid reductoisomerase (2-Acetolactate) | (S)-2-Aceto-2-hydroxybutanoate + H+ + NADPH ⇌ (R)-2,3-Dihydroxy-3-methylpentanoate + NADP+ | cytosol | 1.1.1.86 | - | -
DHAD2: Dihydroxy-acid dehydratase (2,3-dihydroxy-3-methylpentanoate) | (R)-2,3-Dihydroxy-3-methylpentanoate → (S)-3-Methyl-2-oxopentanoate + H2O | cytosol | 4.2.1.9 | WP_026704103.1 | -

Genes: WP_035694498.1, WP_026704103.1, WP_026705918.1, WP_026706348.1, WP_026705632.1, WP_026705542.1